Pathway: Neuroactive ligand signaling - Drosophila serrata
KEGG pathway dsr04082
Organism: Drosophila serrata (Eukaryotes > Animals > Insects > Diptera)
Projected from a reference pathway through KEGG orthologs, so not all of it need apply to this organism.
Class: Environmental Information Processing > Signaling molecules and interaction

[Interactions and regulation (reference wiring, genes placed by orthology)]
- Galphaq activates norpA/Plc21C.
- norpA/Plc21C is linked to Pkc53E/inaC via Diacylglycerol.
- L-Glutamate is linked to mGluR, Nmdar1/Nmdar2, GluRIA/110190510 [GRIA3] and Eaat2/Eaat1 (relation type not given).
- mGluR activates Gbeta5 group (Gbeta5, Galphai, Galphao, Gbeta13F, Ggamma1, 110191630 [GNG7], 110183743 [GNG13]).
- Gbeta5 group inhibits rut group (rut, Ac76E, Ac3, Ac78C, Ac13E).
- Calcium cation/Sodium cation is linked to Nmdar1/Nmdar2 (relation type not given).
- Sodium cation is linked to GluRIA/110190510 [GRIA3] (relation type not given).
- Galphas activates rut group.
- rut group is linked to Pka-C1 group (Pka-C1, Pka-C2, 110186878 [PKA], 110186879 [PKA], 110186882 [PKA]) via 3',5'-Cyclic AMP.
- L-Adrenaline/L-Noradrenaline is linked to Vmat/prt (relation type not given).
- L-Glutamate is linked to VGlut (relation type not given).
- Histamine is linked to Vmat/prt (relation type not given).
- 4-Aminobutanoate is linked to GABA-B-R3/GABA-B-R1/GABA-B-R2, Grd group (Grd, Lcch3, Rdl, 110181948 [GABRA]) and Gat (relation type not given).
- GABA-B-R3/GABA-B-R1/GABA-B-R2 activates Gbeta5 group.
- Glycine is linked to Ntl group (Ntl, List, NAAT1, GlyT, 110178294 [SLC6A5_9], 110178325 [SLC6A5_9], 110185995 [SLC6A5_9], 110190509 [SLC6A5_9]) (relation type not given).
- 4-Aminobutanoate is linked to VGAT (relation type not given).
- Acetylcholine is linked to mAChR-A/mAChR-B and 110180416 [CHRM2] (relation type not given).
- 110180416 [CHRM2] activates Gbeta5 group.
- mAChR-A/mAChR-B activates Galphaq.
- Glycine is linked to VGAT (relation type not given).
- Adenosine is linked to AdoR (relation type not given).
- AdoR activates Gbeta5 group.
- clt group (clt, Ace, 110177898 [ACHE], 110187692 [ACHE]) is linked to ChAT via Choline.
- ChAT is linked to VAChT via Acetylcholine.
- ATP is linked to MFS18 (relation type not given).
- Dopamine is linked to Dop1R1, Dop2R and DAT (relation type not given).
- Dop1R1 activates Galphaq.
- Dop2R activates Gbeta5 group.
- Dopamine is linked to Vmat/prt (relation type not given).
- Serotonin is linked to 5-HT2B/5-HT2A, 110186634 [HTR7], 5-HT1B/5-HT1A and SerT (relation type not given).
- 5-HT1B/5-HT1A activates Gbeta5 group.
- 110186634 [HTR7] activates Galphas.
- 5-HT2B/5-HT2A activates Galphaq.
- TkR99D/110176464 [TACR3] activates Galphaq.
- Serotonin is linked to Vmat/prt (relation type not given).

[Genes]
- Galphaq (110191233): G protein alpha q subunit isoform X1 [K04634]
- norpA (110181675): LOW QUALITY PROTEIN: 1-phosphatidylinositol 4,5-bisphosphate phosphodiesterase [K05858; EC 3.1.4.11]
- Plc21C (110187592): 1-phosphatidylinositol 4,5-bisphosphate phosphodiesterase classes I and II isoform X1 [K05858; EC 3.1.4.11]
- Pkc53E (110191400): LOW QUALITY PROTEIN: protein kinase C, brain isozyme [K02677; EC 2.7.11.13]
- inaC (110179095): LOW QUALITY PROTEIN: protein kinase C, eye isozyme [K19662; EC 2.7.11.13]
- Galphas (110191496): G protein alpha s subunit isoform X1 [K04632]
- rut (110182103): Ca(2+)/calmodulin-responsive adenylate cyclase isoform X1 [K08041; EC 4.6.1.1]
- Ac76E (110189922): adenylate cyclase type 2 isoform X1 [K08042; EC 4.6.1.1]
- Ac3 (110185021): adenylate cyclase type 3 [K08043; EC 4.6.1.1]
- Ac78C (110189946): adenylate cyclase type 8 [K08048; EC 4.6.1.1]
- Ac13E (110179465): adenylate cyclase type 9 isoform X1 [K08049; EC 4.6.1.1]
- Pka-C1 (110177889): cAMP-dependent protein kinase catalytic subunit [K04345; EC 2.7.11.11]
- 110186878: protein kinase DC1 [K04345; EC 2.7.11.11]
- 110186879: protein kinase DC1-like [K04345; EC 2.7.11.11]
- Pka-C2 (110186881): protein kinase DC1 isoform X1 [K04345; EC 2.7.11.11]
- 110186882: protein kinase DC1-like isoform X1 [K04345; EC 2.7.11.11]
- mGluR (110185411): LOW QUALITY PROTEIN: metabotropic glutamate receptor [K04606]
- Galphai (110188750): G protein alpha i subunit [K04630]
- Galphao (110189779): G protein alpha o subunit isoform X1 [K04534]
- Gbeta13F (110184395): guanine nucleotide-binding protein subunit beta-1 [K04536]
- Gbeta5 (110179712): guanine nucleotide-binding protein subunit beta-5 [K04539]
- 110191630: guanine nucleotide-binding protein subunit gamma-1 [K04543]
- Ggamma1 (110178407): guanine nucleotide-binding protein subunit gamma-1 [K04347]
- 110183743: guanine nucleotide-binding protein subunit gamma-e [K04547]
- Nmdar1 (110177232): glutamate [NMDA] receptor subunit 1 [K05208]
- Nmdar2 (110183499): glutamate receptor ionotropic, NMDA 2B isoform X1 [K05210]
- GluRIA (110178749): glutamate receptor 1 [K05199]
- 110190510: glutamate receptor 1 [K05199]
- Eaat2 (110178129): excitatory amino acid transporter isoform X1 [K05613]
- Eaat1 (110183741): excitatory amino acid transporter 1 [K05614]
- VGlut (110184946): LOW QUALITY PROTEIN: vesicular glutamate transporter 1 [K12302]
- GABA-B-R3 (110178128): gamma-aminobutyric acid type B receptor subunit 2 [K04615]
- GABA-B-R1 (110185963): gamma-aminobutyric acid type B receptor subunit 1 isoform X1 [K04615]
- GABA-B-R2 (110190032): gamma-aminobutyric acid type B receptor subunit 2 isoform X1 [K04615]
- Grd (110178877): gamma-aminobutyric acid receptor alpha-like [K05175]
- 110181948: gamma-aminobutyric acid receptor subunit alpha-6 [K05175]
- Lcch3 (110181800): gamma-aminobutyric acid receptor subunit beta-like [K05181]
- Rdl (110190462): gamma-aminobutyric acid receptor subunit beta isoform X1 [K05181]
- Gat (110185425): LOW QUALITY PROTEIN: sodium- and chloride-dependent GABA transporter 1 [K05034]
- VGAT (110179282): vesicular inhibitory amino acid transporter [K15015]
- Ntl (110177021): sodium- and chloride-dependent glycine transporter 2 isoform X1 [K05038]
- 110178294: sodium-dependent nutrient amino acid transporter 1 [K05038]
- 110178325: sodium-dependent nutrient amino acid transporter 1 [K05038]
- List (110178443): sodium-dependent nutrient amino acid transporter 1 isoform X1 [K05038]
- NAAT1 (110183515): sodium-dependent nutrient amino acid transporter 1 [K05038]
- 110185995: LOW QUALITY PROTEIN: sodium-dependent nutrient amino acid transporter 1 [K05038]
- 110190509: sodium-dependent nutrient amino acid transporter 1 [K05038]
- GlyT (110191469): sodium- and chloride-dependent glycine transporter 1 [K05038]
- mAChR-A (110180076): muscarinic acetylcholine receptor DM1 [K04131]
- mAChR-B (110184833): probable muscarinic acetylcholine receptor gar-1 [K04131]
- 110180416: LOW QUALITY PROTEIN: protein trapped in endoderm-1 [K04130]
- 110177898: venom carboxylesterase-6 [K01049; EC 3.1.1.7]
- clt (110178488): LOW QUALITY PROTEIN: esterase B1 [K01049; EC 3.1.1.7]
- Ace (110184882): acetylcholinesterase isoform X1 [K01049; EC 3.1.1.7]
- 110187692: venom carboxylesterase-6 [K01049; EC 3.1.1.7]
- ChT (110186376): high-affinity choline transporter 1 [K14387]
- ChAT (110186314): choline O-acetyltransferase [K00623; EC 2.3.1.6]
- VAChT (110186254): vesicular acetylcholine transporter [K14636]
- Dop1R1 (110186673): dopamine receptor 1 [K04144]
- Dop2R (110184171): dopamine D2-like receptor [K04145]
- DAT (110188351): sodium-dependent dopamine transporter [K05036]
- Vmat (110179992): synaptic vesicular amine transporter isoform X1 [K08155]
- prt (110185448): synaptic vesicular amine transporter [K08155]
- 5-HT2B (110187820): uncharacterized protein LOC110187820 [K04157]
- 5-HT2A (110187837): 5-hydroxytryptamine receptor 2B [K04157]
- 110186634: 5-hydroxytryptamine receptor 1 [K04163]
- 5-HT1B (110184039): 5-hydroxytryptamine receptor 2B [K04153]
- 5-HT1A (110184084): 5-hydroxytryptamine receptor 2A [K04153]
- SerT (110175989): sodium-dependent serotonin transporter isoform X1 [K05037]
- AdoR (110186564): uncharacterized protein LOC110186564 isoform X1 [K04266]
- MFS18 (110185749): solute carrier family 17 member 9 [K12303]
- TkR99D (110176447): tachykinin-like peptides receptor 99D isoform X1 [K04224]
- 110176464: tachykinin-like peptides receptor 86C isoform X1 [K04224]
